Iron-sulfur cluster biosynthesis in Monilinia laxa

Class: Cofactor biosynthesis. Proteins placed by automatic annotation (unreviewed entries).

Other members. Genes: EYC80_003065 (A0A5N6KCK0)
